Protoheme biosynthesis in Aquicella lusitana

Class: Porphyrin-containing compound metabolism. Proteins placed by automatic annotation (unreviewed entries).

Sub-pathway: protoheme from protoporphyrin-IX
Step 1 of 1: protoporphyrin ferrochelatase (EC 4.98.1.1); coproporphyrin ferrochelatase (EC 4.99.1.9). Genes: hemH (C8D86_11252, A0A370GKE8)
  heme b + 2 H(+) = protoporphyrin IX + Fe(2+) [RHEA:22584]
  Fe-coproporphyrin III + 2 H(+) = coproporphyrin III + Fe(2+) [RHEA:49572]

Not placed at a step:
Other members. Genes: C8D86_13312 (A0A370G3Q3)
